Lipoprotein biosynthesis (N-acyl transfer) in Cytophaga hutchinsonii ATCC 33406

Class: Protein modification. Proteins placed by automatic annotation (unreviewed entries).

Member: apolipoprotein N-acyltransferase (EC 2.3.1.269). Genes: lnt (CHU_3257, A0A6N4SVD9)
  N-terminal S-1,2-diacyl-sn-glyceryl-L-cysteinyl-[lipoprotein] + a glycerophospholipid = N-acyl-S-1,2-diacyl-sn-glyceryl-L-cysteinyl-[lipoprotein] + a 2-acyl-sn-glycero-3-phospholipid + H(+) [RHEA:48228]
